# RNA processing > pre-mRNA splicing > spliceosome assembly and disassembly > Intron-Lariat Spliceosome (ILS) complex

Organism: Triticum aestivum
Source: MapMan bin assignment (PLAZA 5.0)

RNA processing > pre-mRNA splicing > spliceosome assembly and disassembly > Intron-Lariat Spliceosome (ILS) complex > component ILP1 (3):
LOC123114407 LOC123123959 LOC123087524

RNA processing > pre-mRNA splicing > spliceosome assembly and disassembly > Intron-Lariat Spliceosome (ILS) complex > component STIPL (6):
LOC123052025, LOC123068907, LOC123110405, LOC123124323, TraesCS2A03G0335800, TraesCS5A03G0124700

RNA processing > pre-mRNA splicing > spliceosome assembly and disassembly > Intron-Lariat Spliceosome (ILS) complex > helicase component Prp43 (1):
LOC123085691

Identifier: 16.2.7.3
Parent bin: RNA processing > pre-mRNA splicing > spliceosome assembly and disassembly
Child terms with annotated genes: RNA processing > pre-mRNA splicing > spliceosome assembly and disassembly > Intron-Lariat Spliceosome (ILS) complex > component ILP1 (3); RNA processing > pre-mRNA splicing > spliceosome assembly and disassembly > Intron-Lariat Spliceosome (ILS) complex > component STIPL (6); RNA processing > pre-mRNA splicing > spliceosome assembly and disassembly > Intron-Lariat Spliceosome (ILS) complex > helicase component Prp43 (1)
